L-phenylalanine degradation in Actinomadura soli

Class: Amino-acid degradation. Proteins placed by automatic annotation (unreviewed entries).

Other members. Genes: fahA (ETD83_31830, A0A5C4J512), fahA (ETD83_23545, A0A5C4J7F3)
